EMBL GEMs Acetobacter indonesiensis 5H 1: Fatty Acid Metabolism
Organism: Acetobacter indonesiensis 5H 1
5 reactions and 1 gene.
The model file names no subsystems; reactions are grouped by the subsystem or pathway that their identifiers have in BiGG, VMH, KEGG or MetaCyc, so a group may be only a fragment of its pathway.

reaction | equation | compartment | EC | gene rule | PMID
FAO10 | ATP + 9 Coenzyme A + 7 Flavin adenine dinucleotide oxidized + 8 H2O + 8 Nicotinamide adenine dinucleotide + Octadecenoate (n-C18:1) -> 9 Acetyl-CoA + AMP + 7 Flavin adenine dinucleotide reduced + 8 H+ + 8 Nicotinamide adenine dinucleotide - reduced + Diphosphate | cytosol | - | - | -
PLCD | H2O + Phosphatidyl 1D myo inositol -> 1,2-Diacyl-sn-glycerol (dihexadecanoyl, n-C16:0) + H+ + 1D-myo-Inositol 1-phosphate | cytosol | - | AIN02nite_RS09210 | -
PLIPA1E160 | H2O + Phosphatidylethanolamine (dihexadecanoyl, n-C16:0) -> 2-Acyl-sn-glycero-3-phosphoethanolamine (n-C16:0) + H+ + Hexadecanoate (n-C16:0) | cytosol | 3.1.1.32 | - | -
PLIPA1E180 | H2O + Phosphatidylethanolamine (dioctadecanoyl, n-C18:0) -> 2-Acyl-sn-glycero-3-phosphoethanolamine (n-C18:0) + H+ + Octadecanoate (n-C18:0) | cytosol | 3.1.1.32 | - | -
FAS200 | 3 H+ + Malonyl-CoA + 2 Nicotinamide adenine dinucleotide phosphate - reduced + Octadecanoate (n-C18:0) -> CO2 + Coenzyme A + H2O + 2 Nicotinamide adenine dinucleotide phosphate + Arachidic acid | cytosol | - | - | -